L-proline degradation into L-glutamate in Actinokineospora cianjurensis

Class: Amino-acid degradation. Proteins placed by automatic annotation (unreviewed entries).

Sub-pathway: L-glutamate from L-proline
Step 1 of 2: proline dehydrogenase (EC 1.5.5.2). Genes: CLV68_1146 (A0A421B8D2)
  L-proline + a quinone = (S)-1-pyrroline-5-carboxylate + a quinol + H(+) [RHEA:23784]
Step 2 of 2: L-glutamate gamma-semialdehyde dehydrogenase (EC 1.2.1.88). Genes: CLV68_1601 (A0A421B980)
  L-glutamate 5-semialdehyde + NAD(+) + H2O = L-glutamate + NADH + 2 H(+) [RHEA:30235]
